MapMan bin: RNA processing > messenger ribonucleoparticle (mRNP) export > TREX-2 mRNP trafficking complex > centrin component CEN1/2
Species: Eucalyptus grandis
Database: MapMan bin assignment (PLAZA 5.0)
Identifier: 16.10.2.3
Parent bin: RNA processing > messenger ribonucleoparticle (mRNP) export > TREX-2 mRNP trafficking complex

Genes assigned to this bin (1):
- LOC104457100 (caltractin)
